Galactose metabolism in Myotis lucifugus

Class: Carbohydrate metabolism. Proteins placed by automatic annotation (unreviewed entries).

Member: aldose 1-epimerase (EC 5.1.3.3). Genes: ENSMLUG00000015685.2 (G1PSW8)
  alpha-D-glucose = beta-D-glucose [RHEA:10264]
  alpha-D-galactose = beta-D-galactose [RHEA:28675]
Member: UDP-glucose--hexose-1-phosphate uridylyltransferase (EC 2.7.7.12). Genes: GALT (G1Q4Q6)
  alpha-D-galactose 1-phosphate + UDP-alpha-D-glucose = alpha-D-glucose 1-phosphate + UDP-alpha-D-galactose [RHEA:13989]
Member: UDP-glucose 4-epimerase (EC 5.1.3.2); UDP-N-acetylglucosamine 4-epimerase (EC 5.1.3.7). Genes: GALE (G1PHZ9)
  UDP-alpha-D-glucose = UDP-alpha-D-galactose [RHEA:22168]
  UDP-N-acetyl-alpha-D-glucosamine = UDP-N-acetyl-alpha-D-galactosamine [RHEA:20517]
